Organism: Brassica rapa
Source: MapMan bin assignment (PLAZA 5.0)

Genes assigned to this bin (1):
- BraA02t08201Z

MapMan bin: Coenzyme metabolism > NAD/NADP biosynthesis > de-novo pathway > quinolinate phosphoribosyl transferase
Identifier: 7.9.1.3
Parent bin: Coenzyme metabolism > NAD/NADP biosynthesis > de-novo pathway
